MapMan bin: Amino acid metabolism > biosynthesis > glutamate family > glutamate-derived amino acids > proline > main pathway > pyrroline-5-carboxylate synthetase
Species: Chlamydomonas reinhardtii
Database: MapMan bin assignment (PLAZA 5.0)
Identifier: 4.1.1.1.4.1.1
Parent bin: Amino acid metabolism > biosynthesis > glutamate family > glutamate-derived amino acids > proline > main pathway

Genes assigned to this bin (3):
- CHLRE_17g705850v5 (uncharacterized protein)
- CHLRE_17g705700v5 (uncharacterized protein)
- CHLRE_03g146527v5 (uncharacterized protein)
